Pathway: Propanoate metabolism - Bacillus rugosus
KEGG pathway bry00640
Organism: Bacillus rugosus (Prokaryotes > Bacteria > Bacilli > Bacillus)
Genes are placed on KEGG's reference pathway by orthology. The organism may not use every step.
Class: Metabolism > Carbohydrate metabolism

Reactions
  Propanoyl-CoA <=> Propenoyl-CoA. Electron-transferring flavoprotein + Propanoyl-CoA <=> Reduced electron-transferring flavoprotein + Propenoyl-CoA (R04432, EC 1.3.8.1). Catalysed by butyryl-CoA dehydrogenase: acdA (M0696_18900).
  3-Oxopropanoate => Acetyl-CoA. 3-Oxopropanoate + CoA + NAD+ <=> Acetyl-CoA + CO2 + NADH + H+ (R00705, EC 1.2.1.18, 1.2.1.27). Catalysed by malonate-semialdehyde dehydrogenase (acetylating) / methylmalonate-semialdehyde dehydrogenase: iolA (M0696_20265).
  3-Oxopropanoate => Acetyl-CoA. 3-Oxopropanoate + CoA + NADP+ <=> Acetyl-CoA + CO2 + NADPH + H+ (R00706, EC 1.2.1.18). Catalysed by malonate-semialdehyde dehydrogenase (acetylating) / methylmalonate-semialdehyde dehydrogenase: iolA.
  Propanoyl-CoA => (S)-Methylmalonyl-CoA. ATP + Propanoyl-CoA + HCO3- <=> ADP + Orthophosphate + (S)-Methylmalonyl-CoA (R01859, EC 6.4.1.3). Catalysed by propionyl-CoA carboxylase beta subunit: M0696_11855.
  (S)-Methylmalonyl-CoA <=> (R)-Methylmalonyl-CoA. (R)-Methylmalonyl-CoA <=> (S)-Methylmalonyl-CoA (R02765, EC 5.1.99.1). Catalysed by methylmalonyl-CoA/ethylmalonyl-CoA epimerase: mce (M0696_11860).
  2-Methylcitrate => (Z)-But-2-ene-1,2,3-tricarboxylate. 2-Methylcitrate <=> (Z)-But-2-ene-1,2,3-tricarboxylate + H2O (R04424, EC 4.2.1.79). Catalysed by 2-methylcitrate dehydratase: M0696_11965.
  (2S,3R)-3-Hydroxybutane-1,2,3-tricarboxylate <=> Succinate. (2S,3R)-3-Hydroxybutane-1,2,3-tricarboxylate <=> Pyruvate + Succinate (R00409, EC 4.1.3.30). Catalysed by methylisocitrate lyase: prpB (M0696_11960).
  Propanoyl-CoA <=> Propionyladenylate. Propionyladenylate + CoA <=> AMP + Propanoyl-CoA (R00926, EC 6.2.1.1). Catalysed by acetyl-CoA synthetase: M0696_14745, acsA (M0696_14805).
  Propionyladenylate <=> Propanoate. ATP + Propanoate <=> Diphosphate + Propionyladenylate (R01354, EC 6.2.1.1). Catalysed by acetyl-CoA synthetase: M0696_14745, acsA.
  Propanoyl phosphate <=> Propanoyl-CoA. Propanoyl-CoA + Orthophosphate <=> Propanoyl phosphate + CoA (R00921, EC 2.3.1.8). Catalysed by phosphate acetyltransferase: pta (M0696_19140).
  Thiamin diphosphate + 2-Oxobutanoate => 2-(alpha-Hydroxypropyl)thiamine diphosphate. 2-Oxobutanoate + Thiamin diphosphate <=> 2-(alpha-Hydroxypropyl)thiamine diphosphate + CO2 (R10996, EC 1.2.4.4). Catalysed by 2-oxoisovalerate dehydrogenase E1 component subunit alpha: bfmBAA (M0696_11925); 2-oxoisovalerate dehydrogenase E1 component subunit beta: bfmBAB (M0696_11920).
  2-(alpha-Hydroxypropyl)thiamine diphosphate + Enzyme N6-(lipoyl)lysine <=> Enzyme N6-(S-propyldihydrolipoyl)lysine + Thiamin diphosphate (R10997, EC 1.2.4.4). Catalysed by 2-oxoisovalerate dehydrogenase E1 component subunit alpha: bfmBAA; 2-oxoisovalerate dehydrogenase E1 component subunit beta: bfmBAB.
  Enzyme N6-(S-propyldihydrolipoyl)lysine => Enzyme N6-(dihydrolipoyl)lysine + Propanoyl-CoA. Propanoyl-CoA + Enzyme N6-(dihydrolipoyl)lysine <=> CoA + Enzyme N6-(S-propyldihydrolipoyl)lysine (R10998, EC 2.3.1.168). Catalysed by 2-oxoisovalerate dehydrogenase E2 component (dihydrolipoyl transacylase): M0696_11915.
  Enzyme N6-(dihydrolipoyl)lysine => Enzyme N6-(lipoyl)lysine. Enzyme N6-(dihydrolipoyl)lysine + NAD+ <=> Enzyme N6-(lipoyl)lysine + NADH + H+ (R07618, EC 1.8.1.4). Catalysed by dihydrolipoyl dehydrogenase: acoL (M0696_04570), lpdA (M0696_07975), lpdA (M0696_11930).
  Propanoate <=> Propanoyl phosphate. ATP + Propanoate <=> ADP + Propanoyl phosphate (R01353, EC 2.7.2.1). Catalysed by acetate kinase: M0696_14700.
  Propenoyl-CoA => Propanoyl-CoA. Propanoyl-CoA + NADP+ <=> Propenoyl-CoA + NADPH + H+ (R00919, EC 1.3.1.-). Catalysed by acrylyl-CoA reductase (NADPH): M0696_05785, M0696_13240.
  beta-Alanine <=> 3-Oxopropanoate. beta-Alanine + 2-Oxoglutarate <=> 3-Oxopropanoate + L-Glutamate (R00908, EC 2.6.1.19). Catalysed by 4-aminobutyrate aminotransferase / (S)-3-amino-2-methylpropionate transaminase / 5-aminovalerate transaminase: gabT (M0696_02250).
  Acetyl-CoA => Malonyl-CoA. ATP + Acetyl-CoA + HCO3- <=> ADP + Orthophosphate + Malonyl-CoA (R00742, EC 6.4.1.2). Catalysed by acetyl-CoA carboxylase, biotin carboxylase subunit: M0696_09860, accC (M0696_12070); acetyl-CoA carboxylase carboxyl transferase subunit alpha: accA (M0696_14625); acetyl-CoA carboxylase carboxyl transferase subunit beta: accD (M0696_14630); acetyl-CoA carboxylase biotin carboxyl carrier protein: accB (M0696_12075), M0696_09855.
  (S)-Methylmalonate semialdehyde => Propanoyl-CoA. (S)-Methylmalonate semialdehyde + CoA + NAD+ <=> Propanoyl-CoA + CO2 + NADH + H+ (R00935, EC 1.2.1.27). Catalysed by malonate-semialdehyde dehydrogenase (acetylating) / methylmalonate-semialdehyde dehydrogenase: iolA.
  Succinate <=> Succinyl-CoA. ATP + Succinate + CoA <=> ADP + Orthophosphate + Succinyl-CoA (R00405, EC 6.2.1.5). Catalysed by succinyl-CoA synthetase alpha subunit: sucD (M0696_08730); succinyl-CoA synthetase beta subunit: sucC (M0696_08725).
  2-Hydroxybutanoic acid <=> 2-Oxobutanoate. 2-Hydroxybutanoic acid + NAD+ <=> 2-Oxobutanoate + NADH + H+ (R01000, EC 1.1.1.27). Catalysed by L-lactate dehydrogenase: M0696_01770.
  Glycerone phosphate => Methylglyoxal. Glycerone phosphate <=> Methylglyoxal + Orthophosphate (R01016, EC 4.2.3.3). Catalysed by methylglyoxal synthase: mgsA (M0696_11100).
  (S)-Lactaldehyde <=> Methylglyoxal. (S)-Lactaldehyde + NADP+ <=> Methylglyoxal + NADPH + H+ (R02260, EC 1.1.1.283). Catalysed by methylglyoxal/glyoxal reductase: ytbE (M0696_14550), pgoN (M0696_16840).

Modules complete in this genome
  Methylcitrate cycle (M00982)
